Organism: Homo sapiens

Components:
STUM (Protein stum homolog, UniProt Q69YW2)
TAPT1 (Transmembrane anterior posterior transformation protein 1 homolog, UniProt Q6NXT6)
RIC3 (Protein RIC-3, UniProt Q7Z5B4)
SUCO (SUN domain-containing ossification factor, UniProt Q9UBS9)

hu.MAP: huMAP3_04566.1
Evidence: machine learning method evidence used in automatic assertion (ECO:0008004)

Complex: Predicted complex RIC3-STUM-SUCO-TAPT1
Complex Portal accession: CPX-18889